A KEGG organism pathway
Organism: Halosimplex pelagicum (Prokaryotes > Archaea > Methanobacteriota > Halosimplex)
The steps and any description are KEGG's general ones. This genome's genes are matched to them by orthology.

[Reactions]
- di-trans,poly-cis-Undecaprenyl diphosphate => di-trans,poly-cis-Undecaprenyl phosphate. di-trans,poly-cis-Undecaprenyl diphosphate + H2O <=> di-trans,poly-cis-Undecaprenyl phosphate + Orthophosphate (R05627, EC 3.6.1.27). Catalysed by undecaprenyl-diphosphatase: HZS54_05750.

Name of this pathway: Teichoic acid biosynthesis - Halosimplex pelagicum
KEGG pathway hpel00552
Class: Metabolism > Glycan biosynthesis and metabolism
